# Butanoate metabolism - Aeromicrobium duanguangcaii
KEGG pathway adb00650
Organism: Aeromicrobium duanguangcaii (Prokaryotes > Bacteria > Actinomycetota > Aeromicrobium)
The steps and any description are KEGG's general ones. This genome's genes are matched to them by orthology.
Only part of this genome's gene assignments is listed here.
Class: Metabolism > Carbohydrate metabolism

Reactions
  Acetyl-CoA <=> Acetoacetyl-CoA. 2 Acetyl-CoA <=> CoA + Acetoacetyl-CoA (R00238, EC 2.3.1.9). Catalysed by acetyl-CoA C-acetyltransferase: NP095_02595, NP095_02685, NP095_02695, NP095_08935, NP095_10525, NP095_12325, NP095_14570.
  Succinate semialdehyde => Succinate. Succinate semialdehyde + NAD+ + H2O <=> Succinate + NADH + H+ (R00713, EC 1.2.1.16). Catalysed by succinate-semialdehyde dehydrogenase / glutarate-semialdehyde dehydrogenase: NP095_14855.
  Succinate semialdehyde => Succinate. Succinate semialdehyde + NADP+ + H2O <=> Succinate + NADPH + H+ (R00714, EC 1.2.1.16, 1.2.1.79). Catalysed by succinate-semialdehyde dehydrogenase / glutarate-semialdehyde dehydrogenase: NP095_14855.
  Acetoacetate => Acetoacetyl-CoA. ATP + Acetoacetate + CoA <=> AMP + Diphosphate + Acetoacetyl-CoA (R01357, EC 6.2.1.16). Catalysed by acetoacetyl-CoA synthetase: NP095_00575.
  Succinate <=> Fumarate. Quinone + Succinate <=> Hydroquinone + Fumarate (R02164, EC 1.3.5.1). Catalysed by succinate dehydrogenase flavoprotein subunit: NP095_12720.
  Pyruvate => (S)-2-Acetolactate. (S)-2-Acetolactate + CO2 <=> 2 Pyruvate (R00226, EC 2.2.1.6). Catalysed by acetolactate synthase I/III small subunit: ilvN (NP095_10190).
  Crotonoyl-CoA <=> (S)-3-Hydroxybutanoyl-CoA. (S)-3-Hydroxybutanoyl-CoA <=> Crotonoyl-CoA + H2O (R03026, EC 4.2.1.17). Catalysed by enoyl-CoA hydratase: NP095_10490.
  Crotonoyl-CoA => Butanoyl-CoA. Butanoyl-CoA + NADP+ <=> Crotonoyl-CoA + NADPH + H+ (R09738, EC 1.3.1.86). Catalysed by crotonyl-CoA reductase: ccrA (NP095_10540).
